TIRAP: predicted functional interactions
Reactome functional interaction network. Organism: Homo sapiens.

TIRAP has a predicted functional interaction (classifier score) with AGER (0.91), PIK3AP1 (0.91), PIK3R1 (0.91), RNF216 (0.91), SAMHD1 (0.91), TNFSF9 (0.91).